Organism: Flavobacterium cupreum. Proteins placed by automatic annotation (unreviewed entries).

Member: glucuronate isomerase (EC 5.3.1.12). Genes: uxaC (D0817_23515, A0A434A0T9), uxaC (D0817_01700, A0A434AD94)
  D-glucuronate = D-fructuronate [RHEA:13049]
  aldehydo-D-galacturonate = keto-D-tagaturonate [RHEA:27702]
Member: mannonate dehydratase (EC 4.2.1.8). Genes: D0817_23530 (A0A434A0U2), uxuA (D0817_01465, A0A434AD80)
  D-mannonate = 2-dehydro-3-deoxy-D-gluconate + H2O [RHEA:20097]

Pathway: pentose and glucuronate interconversion (carbohydrate metabolism) in Flavobacterium cupreum.
